# Neuroactive ligand-receptor interaction - Culicoides brevitarsis
KEGG pathway cbri04080
Organism: Culicoides brevitarsis (Eukaryotes > Animals > Insects > Diptera)
Derived from the reference map by orthology, which does not show that the pathway is active here.
Class: Environmental Information Processing > Signaling molecules and interaction

[Interactions and regulation (reference wiring, genes placed by orthology)]
* Acetylcholine activates mAChR-A/mAChR-B/134833391 [CHRMN].
* Dopamine activates Dop1R1/Dop2R/Dop1R2.
* Calcitonin activates Dh31-R.
* N-Acetylaspartylglutamate activates Nmdar1/Nmdar2/134829020 [GRIN3A].
* 4-Aminobutanoate activates Rdl/Lcch3/134834645 [GABRA].
* Acetylcholine activates 134832557 [CHRNA2].
* Serotonin activates 134828044 [HTR1] group (134828044 [HTR1], 5-HT1B, 5-HT2A, 5-HT2B, 134834641 [HTR7]).
* L-Glutamate activates Nmdar1 group (Nmdar1, Nmdar2, 134829233 [GRIA3], 134829020 [GRIN3A]).
* L-Aspartate activates Nmdar1 group.
* L-Cysteate activates Nmdar1 group.
* L-Homocysteic acid activates Nmdar1 group.
* Gpb5 activates Lgr1.
* Bombesin activates 134838517 [BRS3].
* Prostaglandin E2 activates 134837303 [PTGER4].
* Porphyrin activates 134835994 [TSPO].
* L-Glutamate/L-Aspartate/L-Cysteate activates 134835416 [GRM3]/134834868 [GRM8].
* Adenosine activates 134833946 [ADORA1] group (134833946 [ADORA1], 134834945 [ADORA2A], 134835213 [ADORA2A], 134835408 [ADORA2A], 134835457 [ADORA2A], 134835512 [ADORA2A]).
* Progesterone activates MSBP.
* Progesterone activates MSBP.

[Genes]
* mAChR-A (134832193): muscarinic acetylcholine receptor DM1 [K04131]
* mAChR-B (134835234): muscarinic acetylcholine receptor gar-2 [K04131]
* 134833391: alpha-1A adrenergic receptor-like [K04134]
* Dop1R1 (134835162): dopamine receptor 1 [K04144]
* Dop2R (134838301): dopamine D2-like receptor [K04145]
* Dop1R2 (134835506): dopamine receptor 2 [K04148]
* 134828044: 5-hydroxytryptamine receptor-like [K04153]
* 5-HT1B (134828986): 5-hydroxytryptamine receptor [K04153]
* 5-HT2A (134827819): octopamine receptor [K04157]
* 5-HT2B (134828065): dopamine receptor 2 [K04157]
* 134834641: 5-hydroxytryptamine receptor 1-like [K04163]
* 134838517: neuropeptide CCHamide-1 receptor [K04170]
* 134828544: cholecystokinin receptor type A-like [K04194]
* 134835461: neuropeptide SIFamide receptor-like [K04194]
* 134831773: pyrokinin-1 receptor-like [K05052]
* 134834917: pyrokinin-1 receptor-like [K05052]
* 134835702: pyrokinin-1 receptor-like [K05052]
* 134838200: neuropeptides capa receptor-like [K05052]
* SIFaR (134828619): neuropeptide SIFamide receptor [K08375]
* 134837359: neuropeptide FF receptor 2 [K08375]
* 134837492: neuropeptide SIFamide receptor-like [K08375]
* CCAP-R (134827615): cardioacceleratory peptide receptor isoform X1 [K08376]
* 134837508: orexin receptor type 2-like isoform X1 [K04239]
* 134833519: tachykinin-like peptides receptor 86C [K04224]
* 134833530: tachykinin-like peptides receptor 99D [K04224]
* 134827170: trypsin-like [K01312; EC 3.4.21.4]
* 134827936: chymotrypsin-2-like [K01312; EC 3.4.21.4]
* 134828086: trypsin-4-like [K01312; EC 3.4.21.4]
* 134828090: trypsin-7-like [K01312; EC 3.4.21.4]
* 134828360: chymotrypsin-2-like [K01312; EC 3.4.21.4]
* 134828617: trypsin-like [K01312; EC 3.4.21.4]
* 134828894: chymotrypsin-2-like [K01312; EC 3.4.21.4]
* 134828979: chymotrypsin-2-like [K01312; EC 3.4.21.4]
* 134829900: trypsin II-P29-like [K01312; EC 3.4.21.4]
* 134830220: chymotrypsin-2-like [K01312; EC 3.4.21.4]
* 134830463: trypsin 5G1-like [K01312; EC 3.4.21.4]
* 134830497: trypsin-1-like [K01312; EC 3.4.21.4]
* 134830996: trypsin-1-like [K01312; EC 3.4.21.4]
* 134831296: trypsin-1-like [K01312; EC 3.4.21.4]
* 134831530: trypsin-3-like [K01312; EC 3.4.21.4]
* 134831599: trypsin-1-like [K01312; EC 3.4.21.4]
* 134832176: trypsin-like [K01312; EC 3.4.21.4]
* 134832182: chymotrypsin-2-like [K01312; EC 3.4.21.4]
* 134832247: trypsin-7-like [K01312; EC 3.4.21.4]
* 134832254: trypsin 3A1-like [K01312; EC 3.4.21.4]
* 134832255: trypsin-2-like [K01312; EC 3.4.21.4]
* 134832264: trypsin-3-like [K01312; EC 3.4.21.4]
* 134832681: trypsin-1-like [K01312; EC 3.4.21.4]
* 134832785: trypsin-1-like [K01312; EC 3.4.21.4]
* 134833394: chymotrypsin-1-like [K01312; EC 3.4.21.4]
* 134833427: trypsin 5G1-like [K01312; EC 3.4.21.4]
* 134833428: trypsin-3-like [K01312; EC 3.4.21.4]
* 134833432: trypsin-3-like [K01312; EC 3.4.21.4]
* 134834249: trypsin alpha-3-like [K01312; EC 3.4.21.4]
* 134834259: trypsin 5G1-like [K01312; EC 3.4.21.4]
* 134834401: chymotrypsin B-like [K01312; EC 3.4.21.4]
* 134834404: trypsin-4-like [K01312; EC 3.4.21.4]
* 134834558: trypsin-3-like [K01312; EC 3.4.21.4]
* 134834559: trypsin-3-like [K01312; EC 3.4.21.4]
* 134834891: chymotrypsin-2-like [K01312; EC 3.4.21.4]
* 134835059: trypsin-1-like [K01312; EC 3.4.21.4]
* 134835249: hypodermin-A-like [K01312; EC 3.4.21.4]
* 134835529: mite allergen Der f 3-like [K01312; EC 3.4.21.4]
* 134835796: mite allergen Der f 3-like [K01312; EC 3.4.21.4]
* 134836696: trypsin-2-like [K01312; EC 3.4.21.4]
* 134836899: trypsin-1-like [K01312; EC 3.4.21.4]
* 134837287: trypsin eta-like [K01312; EC 3.4.21.4]
* 134837360: trypsin-3-like [K01312; EC 3.4.21.4]
* 134837448: trypsin-1-like [K01312; EC 3.4.21.4]
* 134837510: mite allergen Der p 3-like [K01312; EC 3.4.21.4]
* 134837603: trypsin 3A1-like [K01312; EC 3.4.21.4]
* 134837798: trypsin-7-like [K01312; EC 3.4.21.4]
* 134837799: trypsin-7-like [K01312; EC 3.4.21.4]
* 134837826: chymotrypsin-1-like [K01312; EC 3.4.21.4]
* 134838136: trypsin 3A1-like [K01312; EC 3.4.21.4]
* 134838393: chymotrypsin-1-like [K01312; EC 3.4.21.4]
* 134838525: chymotrypsin-2-like [K01312; EC 3.4.21.4]
* 134838539: trypsin-1-like [K01312; EC 3.4.21.4]
* Gpb5 (134831746): glycoprotein hormone beta-5 [K25484]
* Lgr1 (134837030): lutropin-choriogonadotropic hormone receptor [K04249]
* 134837303: prostaglandin E2 receptor EP4 subtype [K04261]
* 134833946: adenosine receptor A3-like [K04265]
* 134834945: adenosine receptor A2b-like [K04266]
* 134835213: adenosine receptor A3-like [K04266]
* 134835408: type-1 angiotensin II receptor A-like [K04266]
* 134835457: adenosine receptor A3-like [K04266]
* 134835512: D(1A) dopamine receptor-like [K04266]
* 134837766: relaxin receptor 2-like [K04307]
* Dh31-R (134829646): calcitonin gene-related peptide type 1 receptor isoform X1 [K04577]
* 134828399: diuretic hormone receptor-like [K04578]
* 134835416: metabotropic glutamate receptor-like [K04606]
* 134834868: metabotropic glutamate receptor 8-like [K04610]
* GABA-B-R1 (134830828): gamma-aminobutyric acid type
* GABA-B-R3 (134830882): gamma-aminobutyric acid type
* GABA-B-R2 (134836138): gamma-aminobutyric acid type
* Nmdar1 (134827607): glutamate [NMDA] receptor subunit 1 isoform X1 [K05208]
* Nmdar2 (134834697): glutamate receptor ionotropic, NMDA 2B [K05210]
* 134829020: uncharacterized protein LOC134829020 [K05213]
* 134834645: gamma-aminobutyric acid receptor alpha-like [K05175]
* Rdl (134832715): gamma-aminobutyric acid receptor subunit beta isoform X1 [K05181]
* Lcch3 (134835371): gamma-aminobutyric acid receptor subunit beta-like [K05181]
* 134832557: neuronal acetylcholine receptor subunit alpha-7-like [K04804]
* 134829233: glutamate receptor 1-like [K05199]
* 134835994: translocator protein [K05770]
* MSBP (134830238): membrane-associated progesterone receptor component 1 [K17278]
* 134828513
* 134831764
* 134834695
* 134835398
* 134835458
* 134836507
* 134836592
* 134838451
